Organism: Oryza australiensis

Inferred computationally, by protein orthology, from the curated rice pathway; names of forms and residue numbers follow that pathway's proteins.

Steps in order:

1. Aromatic-L-amino-acid decarboxylase
Equation: L-Trp → CO2 + tryptamine
Takes place in: cytosol
Catalysed by: AuLcomp35199_c0_seq1, aromatic-L-amino-acid decarboxylase activity (EC 4.1.1.28)
Where:
  L-Trp = L-tryptophan zwitterion
Followed by: step 2
Leads on, in another pathway, to: Strictosidine synthase; tryptamine+O2+NADPH->N-hydroxyl-tryptamine+H2O+NADP+

2. tryptamine+NAD(P)H+H++O2->serotonin+NAD(P)++H2
Equation: tryptamine + NAD(P)H + H+ + O2 → 5HT + NAD(P)+ + H2
Takes place in: cytosol
Catalysed by: Tryptamine 5-hydroxylase, oxidoreductase activity, acting on paired donors, with incorporation or reduction of molecular oxygen, NAD(P)H as one donor, and incorporation of one atom of oxygen (EC 1.14.13)
Where:
  NAD(P)H = any of NADH, NADPH
  5HT = serotonin(1+)
  NAD(P)+ = any of NAD+, NADP+
  H2 = dihydrogen
  Tryptamine 5-hydroxylase = any of Homologues of Tryptamine 5-hydroxylase (LOC_OS07G19130.1), Homologues of Tryptamine 5-hydroxylase (LOC_OS07G19210.1)
  Homologues of Tryptamine 5-hydroxylase (LOC_OS07G19130.1) = any of AuLcomp113124_c0_seq1, AuLcomp62984_c0_seq1, AuLcomp113163_c0_seq1, AuLcomp62965_c0_seq1
  Homologues of Tryptamine 5-hydroxylase (LOC_OS07G19210.1) = any of AuLcomp128736_c0_seq1, AuLcomp6604_c0_seq1, AuLcomp46428_c0_seq1, AuLcomp21572_c0_seq1, AuLcomp128657_c0_seq1, AuLcomp91930_c0_seq1, AuLcomp37382_c0_seq1, AuLcomp6603_c0_seq1

Genes (13): AuLcomp113124_c0_seq1, AuLcomp113163_c0_seq1, AuLcomp128657_c0_seq1, AuLcomp128736_c0_seq1, AuLcomp21572_c0_seq1, AuLcomp35199_c0_seq1, AuLcomp37382_c0_seq1, AuLcomp46428_c0_seq1, AuLcomp62965_c0_seq1, AuLcomp62984_c0_seq1, AuLcomp6603_c0_seq1, AuLcomp6604_c0_seq1, AuLcomp91930_c0_seq1

Name of the pathway: Hydroxycinnamic acid serotonin amides biosynthesis
Plant Reactome R-OAU-1119344; GO: obsolete serotonin biosynthetic process from L-tryptophan (GO:0006587)

Part of: Secondary metabolism